cinnamoyl-CoA biosynthesis

Organism: Quercus suber
Source: CorkoakCyc enzyme list, placed on PMN pathways by enzyme name (computationally predicted pathway/genome database)

Identifier: PWY-6457
Synonyms: (E)-cinnamoyl-CoA biosynthesis; trans-cinnamoyl-coenzyme A biosynthesis; cinnamoyl-CoA biosynthesis
Pathway class: Aromatic Compound Biosynthesis; Cinnamate Biosynthesis
Linked pathways: salicylate -> volatile benzenoid biosynthesis I (ester formation); benzoyl-CoA -> volatile benzenoid biosynthesis I (ester formation)
Evidence in the reference record: experimental
References: PMID 12502351, 12082112, 12511484, 19896942

Summary (from the reference record of this pathway):
General Background (E)-cinnamoyl-CoA and the closely related compound, 4-coumaroyl-CoA are important precursors to a number of compound classes, including phenylpropanoids, flavonoids, and volatile benzenoids in plants and polyketides in plants and bacteria [PMID 12502351, 19258320]. Members of these classes can play many roles, for instance as defense, signaling, pigment, and aroma compounds. About This Pathway Both (E)-cinnamoyl-CoA and 4-coumaroyl-CoA are derived from trans-cinnamate produced from L-phenylalanine by the activity of a phenylalanine ammonia lysase (PAL). Their only structural difference is the presence of a hydroxyl group in the 4-position on the benzene ring. If the hydroxyl group is added directly to trans-cinnamate, then 4-coumaroyl-CoA can be made without a (E)-cinnamoyl-CoA intermediate (see phenylpropanoid biosynthesis, initial reactions and phenylpropanoid biosynthesis). However, as shown in this pathway, trans-cinnamate can be also be a direct substrate for a CoA ligase. In some cases, the (E)-cinnamoyl-CoA generated by this enzyme may be used directly in secondary metabolic pathways (e.g. benzoate biosynthesis I (CoA-dependent, β-oxidative), pinobanksin biosynthesis), however, it may also be used to produce 4-coumaroyl-CoA through a late hydroxylation (e.g. curcuminoid biosynthesis). Although PAL has been well-characterized in plants since its initial discovery in 1961 [PMID 14458851], it wasn't until much later than an enzyme believed to be responsible for catalyzing the second step in this pathway was first identified in bacteria [PMID 12502351]. In plants, the first step in this pathway is often rate limiting, for example, in the production of flavonoids. Therefore, expression levels and activity levels of PAL are often highly regulated and changes are induced by different stresses (rev. in [PMID 17612622], ex. in [PMID 16456646]).

Steps:
1. L-phenylalanine => trans-cinnamate + ammonium (EC 4.3.1.25, 4.3.1.24; PHENYLALANINE-AMMONIA-LYASE-RXN)
   enzyme: phenylalanine ammonia-lyase, encoded by LOC112018787, LOC112023117, LOC112023493, LOC112025299, LOC112009271, LOC112011429
2. trans-cinnamate + coenzyme A + ATP => (E)-cinnamoyl-CoA + AMP + diphosphate (EC 6.2.1; RXN-2001)
   enzyme: cinnamate:CoA ligase, encoded by LOC112039569

Genes (7): LOC112018787, LOC112023117, LOC112023493, LOC112025299, LOC112009271, LOC112011429, LOC112039569
